EMBL GEMs Trichococcus palustris: Pyrimidine metabolism
Organism: Trichococcus palustris
4 reactions and 5 genes.
The model file names no subsystems; reactions are grouped by the subsystem or pathway that their identifiers have in BiGG, VMH, KEGG or MetaCyc, so a group may be only a fragment of its pathway.

reaction | equation | compartment | EC | gene rule | PMID
DCMPDA: DCMP deaminase | DCMP + H+ + H2O <=> DUMP + Ammonium | cytosol | 3.5.4.12 | WP_087030399.1 | -
PYNP1: Pyrimidine-nucleoside phosphorylase (cytosine) | Cytosine + Alpha-D-Ribose 1-phosphate => Cytidine + Phosphate | cytosol | 2.4.2.2 | WP_087029791.1 | -
ITCY: ITP:cytidine 5'-phosphotransferase | Cytidine + ITP => CMP + H+ + IDP | cytosol | 2.7.1.48 | WP_087033420.1 | -
URIK3: Uridine kinase (ITP:Uridine) | ITP + Uridine => H+ + IDP + UMP | cytosol | 2.7.1.48 | WP_087031657.1 or WP_087033420.1 or WP_087033938.1 | -

Genes: WP_087030399.1, WP_087033420.1, WP_087029791.1, WP_087031657.1, WP_087033938.1